Nucleotide Salvage Pathway in Ornithinibacillus californiensis DSM 16628
Subsystem of EMBL GEMs Ornithinibacillus californiensis DSM 16628, a genome-scale metabolic model of Ornithinibacillus californiensis DSM 16628. It holds 102 reactions and 60 genes.
The model file names no subsystems; reactions are grouped by the subsystem or pathway that their identifiers have in BiGG, VMH, KEGG or MetaCyc, so a group may be only a fragment of its pathway.

1. 2',3'-cyclic-nucleotide phosphodiesterase (UMP) (periplasm) (23PDE2pp), EC 3.1.4.16
   2',3'-Cyclic UMP + H2O → 3'-UMP + H+  (periplasm)
   Genes: WP_047985414.1

2. 3'-nucleotidase (UMP) (periplasm) (3NTD2pp), EC 3.1.3.6
   3'-UMP + H2O → Phosphate + Uridine  (periplasm)
   Genes: WP_047985414.1

3. 2',3'-cyclic-nucleotide phosphodiesterase (CMP) (periplasm) (23PDE4pp), EC 3.1.4.16
   2',3'-Cyclic CMP + H2O → 3'-cmp + H+  (periplasm)
   Genes: WP_047985414.1

4. 3'-nucleotidase (CMP) (periplasm) (3NTD4pp), EC 3.1.3.6
   3'-cmp + H2O → Cytidine + Phosphate  (periplasm)
   Genes: WP_047985414.1

5. 2',3'-cyclic-nucleotide phosphodiesterase (AMP) (periplasm) (23PDE7pp), EC 3.1.4.16
   2',3'-Cyclic AMP + H2O → 3'-AMP + H+  (periplasm)
   Genes: WP_047985414.1

6. 3'-nucleotidase (AMP) (periplasm) (3NTD7pp), EC 3.1.3.6
   3'-AMP + H2O → Adenosine + Phosphate  (periplasm)
   Genes: WP_047985414.1

7. 2',3'-cyclic-nucleotide phosphodiesterase (GMP) (periplasm) (23PDE9pp), EC 3.1.4.16
   2',3'-Cyclic GMP + H2O → 3'-GMP + H+  (periplasm)
   Genes: WP_047985414.1

8. 3'-nucleotidase (GMP) (periplasm) (3NTD9pp), EC 3.1.3.6
   3'-GMP + H2O → Guanosine + Phosphate  (periplasm)
   Genes: WP_047985414.1

9. Adenylate kinase (ADK1), EC 2.7.4.3
   AMP + ATP ⇌ 2 ADP  (cytosol)
   Genes: WP_047983268.1

10. Adentylate kinase (GTP) (ADK3), EC 2.7.4.4
   AMP + GTP ⇌ ADP + GDP  (cytosol)
   Genes: WP_047983268.1

11. ATP amine hydrolysis (spontaneous) (ATPHs), EC 3.5.4.18
   ATP + H+ + H2O → ITP + Ammonium  (cytosol)
   Genes: none (spontaneous)

12. Adentylate kinase (ITP) (ADK4)
   AMP + ITP ⇌ ADP + IDP  (cytosol)
   Genes: WP_047983268.1

13. Nucleoside-triphosphatase (ITP) (NTP10), EC 3.6.1.5
   H2O + ITP → H+ + IDP + Phosphate  (cytosol)
   Genes: WP_047984927.1 or WP_047985134.1

14. Nucleoside triphosphate pyrophosphorylase (itp) (NTPP9), EC 3.6.1.8
   H2O + ITP → H+ + IMP + Diphosphate  (cytosol)
   Genes: WP_047985014.1 or WP_047986256.1

15. 5'-nucleotidase (IMP) (NTD11), EC 3.1.3.5
   H2O + IMP → Inosine + Phosphate  (cytosol)
   Genes: WP_047983070.1

16. Inosine hydrolase (INSH), EC 3.2.2.8
   H2O + Inosine → Hypoxanthine + D-Ribose  (cytosol)
   Genes: WP_047983535.1 or WP_047984118.1 or WP_084710746.1

17. Hypoxanthine phosphoribosyltransferase (Hypoxanthine) (HXPRT), EC 2.4.2.8
   Hypoxanthine + 5-Phospho-alpha-D-ribose 1-diphosphate → IMP + Diphosphate  (cytosol)
   Genes: WP_047986245.1

18. Purine-nucleoside phosphorylase (Inosine) (PUNP5), EC 2.4.2.15
   Inosine + Phosphate ⇌ Hypoxanthine + Alpha-D-Ribose 1-phosphate  (cytosol)
   Genes: WP_047983669.1 or WP_047985363.1

19. Purine-nucleoside phosphorylase (Deoxyinosine) (PUNP6), EC 2.4.2.4
   Deoxyinosine + Phosphate ⇌ 2-Deoxy-D-ribose 1-phosphate + Hypoxanthine  (cytosol)
   Genes: WP_047983669.1 or WP_047985363.1

20. Deoxyuridine phosphorylase (DURIPP), EC 2.4.2.4
   Deoxyuridine + Phosphate ⇌ 2-Deoxy-D-ribose 1-phosphate + Uracil  (cytosol)
   Genes: WP_047982793.1 or WP_047985362.1

21. Purine-nucleoside phosphorylase (Deoxyadenosine) (PUNP2), EC 2.4.2.1
   Deoxyadenosine + Phosphate ⇌ 2-Deoxy-D-ribose 1-phosphate + Adenine  (cytosol)
   Genes: WP_047982793.1 or WP_047983669.1 or WP_047985363.1

22. Purine-nucleoside phosphorylase (Deoxyguanosine) (PUNP4), EC 2.4.2.4
   Deoxyguanosine + Phosphate ⇌ 2-Deoxy-D-ribose 1-phosphate + Guanine  (cytosol)
   Genes: WP_047983669.1 or WP_047985363.1

23. Thymidine phosphorylase (TMDPP), EC 2.4.2.4
   Phosphate + Thymidine ⇌ 2-Deoxy-D-ribose 1-phosphate + Thymine  (cytosol)
   Genes: WP_047985362.1

24. Guanine deaminase (GUAD), EC 3.5.4.3
   Guanine + H+ + H2O → Ammonium + Xanthine  (cytosol)
   Genes: WP_047985724.1

25. Purine-nucleoside phosphorylase (Xanthosine) (PUNP7), EC 2.4.2.1
   Phosphate + Xanthosine ⇌ Alpha-D-Ribose 1-phosphate + Xanthine  (cytosol)
   Genes: WP_047983669.1 or WP_047985363.1

26. Purine-nucleoside phosphorylase (Adenosine) (PUNP1), EC 2.4.2.1
   Adenosine + Phosphate ⇌ Adenine + Alpha-D-Ribose 1-phosphate  (cytosol)
   Genes: WP_047982793.1 or WP_047983669.1 or WP_047985363.1

27. Adenine deaminase (ADD), EC 3.5.4.2
   Adenine + H+ + H2O → Hypoxanthine + Ammonium  (cytosol)
   Genes: WP_047983120.1 or WP_047984279.1 or WP_047986521.1

28. Adenine phosphoribosyltransferase (ADPT), EC 2.4.2.8
   Adenine + 5-Phospho-alpha-D-ribose 1-diphosphate → AMP + Diphosphate  (cytosol)
   Genes: WP_047984019.1

29. Purine-nucleoside phosphorylase (Guanosine) (PUNP3), EC 2.4.2.15
   Guanosine + Phosphate ⇌ Guanine + Alpha-D-Ribose 1-phosphate  (cytosol)
   Genes: WP_047983669.1 or WP_047985363.1

30. Guanine phosphoribosyltransferase (GUAPRT), EC 2.4.2.8
   Guanine + 5-Phospho-alpha-D-ribose 1-diphosphate → GMP + Diphosphate  (cytosol)
   Genes: WP_047984019.1 or WP_047986245.1

31. Guanylate kinase (GMP:ATP) (GK1), EC 2.7.4.8
   ATP + GMP ⇌ ADP + GDP  (cytosol)
   Genes: WP_047984935.1

32. 5'-nucleotidase (GMP) (NTD9), EC 3.1.3.5
   GMP + H2O → Guanosine + Phosphate  (cytosol)
   Genes: WP_047983070.1 or WP_047985414.1

33. Pyrimidine-nucleoside phosphorylase (uracil) (PYNP2r), EC 2.4.2.3
   Phosphate + Uridine ⇌ Alpha-D-Ribose 1-phosphate + Uracil  (cytosol)
   Genes: WP_047985362.1

34. Uracil phosphoribosyltransferase (UPPRT), EC 2.4.2.9
   5-Phospho-alpha-D-ribose 1-diphosphate + Uracil → Diphosphate + UMP  (cytosol)
   Genes: WP_047983787.1 or WP_047984948.1

35. 5'-nucleotidase (UMP) (NTD2), EC 3.1.3.5
   H2O + UMP → Phosphate + Uridine  (cytosol)
   Genes: WP_047982828.1 or WP_047983070.1 or WP_047985414.1 or WP_047986597.1

36. Uridine kinase  ATPUridine (URIK1), EC 2.7.1.48
   ATP + Uridine → ADP + H+ + UMP  (cytosol)
   Genes: WP_047985039.1 or WP_047985553.1 or WP_047986366.1

37. UMP kinase (UMPK), EC 2.7.4.4
   ATP + UMP ⇌ ADP + UDP  (cytosol)
   Genes: WP_047984854.1 or WP_047985408.1

38. Uridine kinase (GTP:Uridine) (URIK2), EC 2.7.1.48
   GTP + Uridine → GDP + H+ + UMP  (cytosol)
   Genes: WP_047985039.1 or WP_047985553.1 or WP_047986366.1

39. Xanthine phosphoribosyltransferase (XPPT), EC 2.4.2.8
   5-Phospho-alpha-D-ribose 1-diphosphate + Xanthine → Diphosphate + Xanthosine 5'-phosphate  (cytosol)
   Genes: WP_047982911.1

40. 5'-nucleotidase (XMP) (NTD10), EC 3.1.3.5
   H2O + Xanthosine 5'-phosphate → Phosphate + Xanthosine  (cytosol)
   Genes: WP_047983070.1 or WP_047985414.1

41. Xanthosine hydrolase (XTSNH), EC 3.2.2.1
   H2O + Xanthosine → D-Ribose + Xanthine  (cytosol)
   Genes: WP_047983535.1 or WP_047984118.1 or WP_084710746.1

42. Cytosine deaminase (CSND), EC 3.5.4.1
   Cytosine + H+ + H2O → Ammonium + Uracil  (cytosol)
   Genes: WP_053074931.1

43. Cytidylate kinase (CMP) (CYTK1), EC 2.7.4.25
   ATP + CMP ⇌ ADP + CDP  (cytosol)
   Genes: WP_047985408.1

44. Nucleoside-diphosphate kinase (ATP:CDP) (NDPK3), EC 2.7.4.6
   ATP + CDP ⇌ ADP + CTP  (cytosol)
   Genes: WP_047985310.1

45. Nucleoside-triphosphatase (CTP) (NTP5), EC 3.6.1.5
   CTP + H2O → CDP + H+ + Phosphate  (cytosol)
   Genes: WP_047984927.1

46. Ribonucleoside-diphosphate reductase (CDP) (RNDR3), EC 1.17.4.1
   CDP + Reduced thioredoxin → DCDP + H2O + Oxidized thioredoxin  (cytosol)
   Genes: WP_084710652.1 or (WP_047985793.1 and WP_047985795.1)

47. Cytidylate kinase (dCMP) (CYTK2), EC 2.7.4.25
   ATP + DCMP ⇌ ADP + DCDP  (cytosol)
   Genes: WP_047985408.1

48. Nucleoside-diphosphate kinase (ATP:dCDP) (NDPK7), EC 2.7.4.6
   ATP + DCDP ⇌ ADP + DCTP  (cytosol)
   Genes: WP_047985310.1

49. Nucleoside triphosphate pyrophosphorylase (dctp) (NTPP3), EC 3.6.1.65
   DCTP + H2O → DCMP + H+ + Diphosphate  (cytosol)
   Genes: WP_047982800.1 or WP_047984710.1 or WP_047986256.1 or WP_047986294.1

50. 5'-nucleotidase (dCMP) (NTD3), EC 3.1.3.89
   DCMP + H2O → Deoxycytidine + Phosphate  (cytosol)
   Genes: WP_047985414.1

51. Deoxycytidine deaminase (DCYTD), EC 3.5.4.5
   Deoxycytidine + H+ + H2O → Deoxyuridine + Ammonium  (cytosol)
   Genes: WP_047985278.1

52. Deoxyuridine kinase (ATP:Deoxyuridine) (DURIK1), EC 2.7.1.21
   ATP + Deoxyuridine → ADP + DUMP + H+  (cytosol)
   Genes: WP_047983800.1

53. 5'-nucleotidase (dUMP) (NTD1), EC 3.1.3.89
   DUMP + H2O → Deoxyuridine + Phosphate  (cytosol)
   Genes: WP_047982828.1 or WP_047985414.1 or WP_047986597.1

54. Thymidylate synthase (TMDS), EC 2.1.1.45
   DUMP + 5,10-Methylenetetrahydrofolate → 7,8-Dihydrofolate + DTMP  (cytosol)
   Genes: WP_047985266.1

55. DTMP kinase (DTMPK), EC 2.7.4.9
   ATP + DTMP ⇌ ADP + DTDP  (cytosol)
   Genes: WP_047986284.1

56. Nucleoside-diphosphate kinase (ATP:dTDP) (NDPK4), EC 2.7.4.6
   ATP + DTDP ⇌ ADP + DTTP  (cytosol)
   Genes: WP_047985310.1

57. Nucleoside triphosphate pyrophosphorylase (dttp) (NTPP7), EC 3.6.1.19
   DTTP + H2O → DTMP + H+ + Diphosphate  (cytosol)
   Genes: WP_047984710.1 or WP_047986256.1

58. 5'-nucleotidase (dTMP) (NTD5), EC 3.1.3.89
   DTMP + H2O → Phosphate + Thymidine  (cytosol)
   Genes: WP_047982828.1 or WP_047985414.1 or WP_047986597.1

59. Thymidine kinase (ATP:thymidine) (TMDK1), EC 2.7.1.21
   ATP + Thymidine → ADP + DTMP + H+  (cytosol)
   Genes: WP_047983800.1

60. Uridylate kinase (dUMP) (URIDK2r), EC 2.7.4.9
   ATP + DUMP ⇌ ADP + DUDP  (cytosol)
   Genes: WP_047984854.1 or WP_047985408.1 or WP_047986284.1

61. Nucleoside-diphosphate kinase (ATP:dUDP) (NDPK6), EC 2.7.4.6
   ATP + DUDP ⇌ ADP + DUTP  (cytosol)
   Genes: WP_047985310.1

62. DUTP diphosphatase (DUTPDP), EC 3.6.1.23
   DUTP + H2O → DUMP + H+ + Diphosphate  (cytosol)
   Genes: WP_047984710.1

63. Nucleoside triphosphate pyrophosphorylase (ctp) (NTPP4), EC 3.6.1.8
   CTP + H2O → CMP + H+ + Diphosphate  (cytosol)
   Genes: WP_047982800.1 or WP_047986256.1 or WP_047986294.1

64. Ribonucleoside triphosphate reductase  CTP (RNTR3), EC 1.17.4.2
   CTP + Reduced thioredoxin → DCTP + H2O + Oxidized thioredoxin  (cytosol)
   Genes: WP_047983196.1

65. Diguanylate cyclase (DGUNC)
   2 GTP → 2 Diphosphate + Cyclic diguanosine monophosphate  (cytosol)
   Genes: WP_047983403.1 or WP_047983604.1 or WP_047983605.1 or WP_047984474.1 or WP_047985456.1 or WP_047985771.1 or WP_053074925.1 or WP_053074957.1 or WP_053075071.1

66. GTP diphosphohydrolase (GTPH1), EC 3.6.1.5
   GTP + 2 H2O → GMP + 2 H+ + 2 Phosphate  (cytosol)
   Genes: WP_047983026.1

67. GTP amine hydrolysis (spontaneous) (GTPHs)
   GTP + H+ + H2O → Ammonium + XTP  (cytosol)
   Genes: none (spontaneous)

68. Nucleoside triphosphate pyrophosphorylase (xtp) (NTPP11), EC 3.6.1.66
   H2O + XTP → H+ + Diphosphate + Xanthosine 5'-phosphate  (cytosol)
   Genes: WP_047985014.1

69. Linear diguanylate phosphodiesterase (LDGUNPD)
   H2O + 5-Phosphoguanylyl(3->5)guanosine → 2 GMP + H+  (cytosol)

70. Nucleoside-diphosphate kinase (ATP:GDP) (NDPK1), EC 2.7.4.6
   ATP + GDP ⇌ ADP + GTP  (cytosol)
   Genes: WP_047985310.1

71. Nucleoside-diphosphate kinase (ATP:UDP) (NDPK2), EC 2.7.4.6
   ATP + UDP ⇌ ADP + UTP  (cytosol)
   Genes: WP_047985310.1

72. Nucleoside triphosphate pyrophosphorylase (utp) (NTPP8), EC 3.6.1.8
   H2O + UTP → H+ + Diphosphate + UMP  (cytosol)
   Genes: WP_047986256.1

73. Ribonucleoside triphosphate reductase  UTP (RNTR4), EC 1.17.4.2
   Reduced thioredoxin + UTP → DUTP + H2O + Oxidized thioredoxin  (cytosol)
   Genes: WP_047983196.1

74. Nicotinate-nucleotide adenylyltransferase (NNATr), EC 2.7.7.18
   ATP + H+ + Nicotinate D-ribonucleotide ⇌ Deamino-NAD+ + Diphosphate  (cytosol)
   Genes: WP_047986350.1 or WP_047986572.1

75. 5'-nucleotidase (UMP) (NTD2pp), EC 3.1.3.5
   H2O + UMP → Phosphate + Uridine  (periplasm)
   Genes: WP_047983070.1

76. 5'-nucleotidase (dCMP) (NTD3pp), EC 3.1.3.89
   DCMP + H2O → Deoxycytidine + Phosphate  (periplasm)
   Genes: WP_047983070.1

77. 5'-nucleotidase (CMP) (NTD4), EC 3.1.3.91
   CMP + H2O → Cytidine + Phosphate  (cytosol)
   Genes: WP_047983070.1 or WP_047985414.1

78. Cytidine deaminase (CYTD), EC 3.5.4.5
   Cytidine + H+ + H2O → Ammonium + Uridine  (cytosol)
   Genes: WP_047985278.1

79. ATP:cytidine 5'-phosphotransferase (CYTDK1), EC 2.7.1.48
   ATP + Cytidine → ADP + CMP + H+  (cytosol)
   Genes: WP_047985039.1 or WP_047985553.1 or WP_047986366.1

80. Cytidine kinase (GTP) (CYTDK2), EC 2.7.1.48
   Cytidine + GTP → CMP + GDP + H+  (cytosol)
   Genes: WP_047985039.1 or WP_047985553.1 or WP_047986366.1

81. 5'-nucleotidase (dAMP) (NTD6pp), EC 3.1.3.89
   DAMP + H2O → Deoxyadenosine + Phosphate  (periplasm)
   Genes: WP_047983070.1

82. 5'-nucleotidase (AMP) (NTD7), EC 3.1.3.5
   AMP + H2O → Adenosine + Phosphate  (cytosol)
   Genes: WP_047983070.1 or WP_047985414.1

83. Adenosine kinase (ADNK1), EC 2.7.1.74
   Adenosine + ATP → ADP + AMP + H+  (cytosol)
   Genes: WP_047983268.1 or WP_047983426.1

84. Nucleoside-triphosphatase (GTP) (NTP3), EC 3.6.5.6
   GTP + H2O → GDP + H+ + Phosphate  (cytosol)
   Genes: WP_047984927.1

85. Nucleoside triphosphate pyrophosphorylase (gtp) (NTPP2), EC 3.6.1.8
   GTP + H2O → GMP + H+ + Diphosphate  (cytosol)
   Genes: WP_047983646.1 or WP_047986187.1 or WP_047986256.1

86. Nucleoside triphosphate pyrophosphorylase (atp) (NTPP6), EC 3.6.1.8
   ATP + H2O → AMP + H+ + Diphosphate  (cytosol)
   Genes: WP_047986256.1

87. Ribonucleoside-diphosphate reductase (ADP) (RNDR1), EC 1.17.4.1
   ADP + Reduced thioredoxin → DADP + H2O + Oxidized thioredoxin  (cytosol)
   Genes: WP_084710652.1 or (WP_047985793.1 and WP_047985795.1)

88. Deoxyadenylate kinase (DADK), EC 2.7.4.3
   ATP + DAMP ⇌ ADP + DADP  (cytosol)
   Genes: WP_047983268.1 or WP_047985291.1

89. Nucleoside-diphosphate kinase (ATP:dADP) (NDPK8), EC 2.7.4.6
   ATP + DADP ⇌ ADP + DATP  (cytosol)
   Genes: WP_047985310.1

90. DATP amine hydrolysis (spontaneous) (DATPHs)
   DATP + H+ + H2O → DITP + Ammonium  (cytosol)
   Genes: none (spontaneous)

91. Nucleoside triphosphate pyrophosphorylase (ditp) (NTPP10), EC 3.6.1.66
   DITP + H2O → DIMP + H+ + Diphosphate  (cytosol)
   Genes: WP_047985014.1 or WP_047986256.1

92. 5'-nucleotidase (dIMP) (NTD12)
   DIMP + H2O → Deoxyinosine + Phosphate  (cytosol)

93. Nucleoside triphosphate pyrophosphorylase (datp) (NTPP5), EC 3.6.1.19
   DATP + H2O → DAMP + H+ + Diphosphate  (cytosol)
   Genes: WP_047986256.1

94. 5'-nucleotidase (dAMP) (NTD6), EC 3.1.3.89
   DAMP + H2O → Deoxyadenosine + Phosphate  (cytosol)
   Genes: WP_047985414.1

95. Ribonucleoside-diphosphate reductase (GDP) (RNDR2), EC 1.17.4.1
   GDP + Reduced thioredoxin → DGDP + H2O + Oxidized thioredoxin  (cytosol)
   Genes: WP_084710652.1 or (WP_047985793.1 and WP_047985795.1)

96. Deoxyguanylate kinase (dGMP:ATP) (DGK1), EC 2.7.4.8
   ATP + DGMP ⇌ ADP + DGDP  (cytosol)
   Genes: WP_047984935.1

97. Nucleoside-diphosphate kinase (ATP:dGDP) (NDPK5), EC 2.7.4.6
   ATP + DGDP ⇌ ADP + DGTP  (cytosol)
   Genes: WP_047985310.1

98. Nucleoside triphosphate pyrophosphorylase (dgtp) (NTPP1), EC 3.6.1.19
   DGTP + H2O → DGMP + H+ + Diphosphate  (cytosol)
   Genes: WP_047983646.1 or WP_047986187.1 or WP_047986256.1

99. 5'-nucleotidase (dGMP) (NTD8), EC 3.1.3.89
   DGMP + H2O → Deoxyguanosine + Phosphate  (cytosol)
   Genes: WP_047985414.1

100. Ribonucleoside-diphosphate reductase (UDP) (RNDR4), EC 1.17.4.1
   Reduced thioredoxin + UDP → DUDP + H2O + Oxidized thioredoxin  (cytosol)
   Genes: WP_084710652.1 or (WP_047985793.1 and WP_047985795.1)

101. Ribonucleoside triphosphate reductase  ATP (RNTR1), EC 1.17.4.2
   ATP + Reduced thioredoxin → DATP + H2O + Oxidized thioredoxin  (cytosol)
   Genes: WP_047983196.1

102. Ribonucleoside triphosphate reductase  GTP (RNTR2), EC 1.17.4.2
   GTP + Reduced thioredoxin → DGTP + H2O + Oxidized thioredoxin  (cytosol)
   Genes: WP_047983196.1